Organism: Zea mays
Source: PlantRegMap
Method: promoter scan with the factor's binding motif, no further support

Genes with the motif in their promoter (637):
AC186431.5_FG001, AC187789.3_FG001, AC187899.3_FG002, AC189750.4_FG004, AC190851.3_FG003, AC191421.3_FG001, AC191551.3_FG003, AC191691.3_FG011, AC191771.3_FG008, AC194133.3_FG004, AC195135.3_FG002, AC195785.3_FG004, AC197340.3_FG003, AC204641.5_FG003, AC205362.4_FG002, AC206030.4_FG001, AC206156.3_FG009, AC206285.3_FG005, AC206832.3_FG004, AC209651.2_FG001, AC213857.4_FG001, AC216886.3_FG001, AC218998.2_FG001, AC220972.3_FG001, AC233878.1_FG004,
AC233945.1_FG003, AC233955.1_FG009, AC234175.1_FG010, AC234520.1_FG005, AC234524.1_FG005, CYP92C6, GRMZM2G000114, GRMZM2G000127, GRMZM2G000353, GRMZM2G000615, GRMZM2G000964, GRMZM2G001097, GRMZM2G001820, GRMZM2G002483, GRMZM2G002548, GRMZM2G003076, GRMZM2G004459, GRMZM2G004927, GRMZM2G005304, GRMZM2G005346, GRMZM2G005347, GRMZM2G005996, GRMZM2G007372, GRMZM2G008528, GRMZM2G008892,
GRMZM2G010251, GRMZM2G010435, GRMZM2G011893, GRMZM2G011915, GRMZM2G011980, GRMZM2G012176, GRMZM2G012269, GRMZM2G012611, GRMZM2G012841, GRMZM2G012942, GRMZM2G013650, GRMZM2G013892, GRMZM2G015100, GRMZM2G016189, GRMZM2G017329, GRMZM2G018059, GRMZM2G018813, GRMZM2G019119, GRMZM2G019363, GRMZM2G019863, GRMZM2G020081, GRMZM2G020676, GRMZM2G021436, GRMZM2G022130, GRMZM2G022308,
GRMZM2G022740, GRMZM2G023028, GRMZM2G023152, GRMZM2G023163, GRMZM2G023257, GRMZM2G023711, GRMZM2G024350, GRMZM2G025127, GRMZM2G025611, GRMZM2G025885, GRMZM2G026391, GRMZM2G026523, GRMZM2G027217, GRMZM2G027695, GRMZM2G027860, GRMZM2G028547, GRMZM2G028672, GRMZM2G028945, GRMZM2G029314, GRMZM2G029731, GRMZM2G029859, GRMZM2G029951, GRMZM2G030072, GRMZM2G030235, GRMZM2G030408,
GRMZM2G030646, GRMZM2G030850, GRMZM2G031125, GRMZM2G031352, GRMZM2G031523, GRMZM2G031827, GRMZM2G031941, GRMZM2G031954, GRMZM2G032852, GRMZM2G033656, GRMZM2G034120, GRMZM2G034217, GRMZM2G035042, GRMZM2G035445, GRMZM2G036060, GRMZM2G036070, GRMZM2G036720, GRMZM2G036980, GRMZM2G037131, GRMZM2G037444, GRMZM2G037485, GRMZM2G038338, GRMZM2G038463, GRMZM2G038485, GRMZM2G039810,
GRMZM2G040613, GRMZM2G040689, GRMZM2G042074, GRMZM2G042636, GRMZM2G042758, GRMZM2G043579, GRMZM2G043843, GRMZM2G044011, GRMZM2G044137, GRMZM2G044493, GRMZM2G044591, GRMZM2G045706, GRMZM2G046743, GRMZM2G046816, GRMZM2G047223, GRMZM2G047968, GRMZM2G048154, GRMZM2G048313, GRMZM2G048403, GRMZM2G048928, GRMZM2G049882, GRMZM2G049913, GRMZM2G050450, GRMZM2G050821, GRMZM2G050925,
GRMZM2G051753, GRMZM2G053292, GRMZM2G053458, GRMZM2G053801, GRMZM2G053925, GRMZM2G054805, GRMZM2G056247, GRMZM2G056849, GRMZM2G057084, GRMZM2G057093, GRMZM2G057176, GRMZM2G058128, GRMZM2G058930, GRMZM2G059392, GRMZM2G060106, GRMZM2G060669, GRMZM2G060967, GRMZM2G061695, GRMZM2G061790, GRMZM2G062260, GRMZM2G062632, GRMZM2G062673, GRMZM2G063841, GRMZM2G063899, GRMZM2G064330,
GRMZM2G064386, GRMZM2G064613, GRMZM2G065669, GRMZM2G065928, GRMZM2G066107, GRMZM2G066862, GRMZM2G067379, GRMZM2G067460, GRMZM2G067747, GRMZM2G068255, GRMZM2G068982, GRMZM2G070061, GRMZM2G070503, GRMZM2G071518, GRMZM2G072080, GRMZM2G072569, GRMZM2G073942, GRMZM2G073950, GRMZM2G074017, GRMZM2G075008, GRMZM2G075122, GRMZM2G075796, GRMZM2G075828, GRMZM2G075839, GRMZM2G075844,
GRMZM2G075901, GRMZM2G076212, GRMZM2G076798, GRMZM2G077180, GRMZM2G078090, GRMZM2G078279, GRMZM2G078297, GRMZM2G078412, GRMZM2G078826, GRMZM2G079547, GRMZM2G080176, GRMZM2G080764, GRMZM2G080851, GRMZM2G081102, GRMZM2G082522, GRMZM2G082780, GRMZM2G082998, GRMZM2G083102, GRMZM2G083111, GRMZM2G083284, GRMZM2G083755, GRMZM2G084164, GRMZM2G084739, GRMZM2G084791, GRMZM2G085068,
GRMZM2G085381, GRMZM2G085630, GRMZM2G085675, GRMZM2G085974, GRMZM2G085998, GRMZM2G087169, GRMZM2G087513, GRMZM2G088880, GRMZM2G089288, GRMZM2G089630, GRMZM2G091118, GRMZM2G091313, GRMZM2G091419, GRMZM2G091782, GRMZM2G092072, GRMZM2G093098, GRMZM2G093323, GRMZM2G093580, GRMZM2G094452, GRMZM2G095628, GRMZM2G095810, GRMZM2G097132, GRMZM2G097805, GRMZM2G098494, GRMZM2G099049,
GRMZM2G099160, GRMZM2G099324, GRMZM2G099328, GRMZM2G100120, GRMZM2G100931, GRMZM2G101457, GRMZM2G101596, GRMZM2G103079, GRMZM2G103245, GRMZM2G104025, GRMZM2G104041, GRMZM2G104070, GRMZM2G104226, GRMZM2G104231, GRMZM2G104258, GRMZM2G104363, GRMZM2G104836, GRMZM2G104938, GRMZM2G104989, GRMZM2G105438, GRMZM2G105766, GRMZM2G106792, GRMZM2G106810, GRMZM2G106899, GRMZM2G106903,
GRMZM2G107481, GRMZM2G108016, GRMZM2G108057, GRMZM2G108514, GRMZM2G108739, GRMZM2G109140, GRMZM2G109595, GRMZM2G110141, GRMZM2G110406, GRMZM2G110584, GRMZM2G112072, GRMZM2G112429, GRMZM2G113073, GRMZM2G113245, GRMZM2G114050, GRMZM2G114131, GRMZM2G114255, GRMZM2G114399, GRMZM2G114952, GRMZM2G115162, GRMZM2G115364, GRMZM2G115705, GRMZM2G116491, GRMZM2G116750, GRMZM2G117612,
GRMZM2G119812, GRMZM2G120076, GRMZM2G120362, GRMZM2G120951, GRMZM2G121111, GRMZM2G121997, GRMZM2G122577, GRMZM2G122706, GRMZM2G122871, GRMZM2G123843, GRMZM2G124078, GRMZM2G124313, GRMZM2G125083, GRMZM2G125482, GRMZM2G125531, GRMZM2G125544, GRMZM2G125669, GRMZM2G126552, GRMZM2G126656, GRMZM2G127138, GRMZM2G127297, GRMZM2G128358, GRMZM2G128477, GRMZM2G128876, GRMZM2G128877,
GRMZM2G129065, GRMZM2G129700, GRMZM2G131024, GRMZM2G132227, GRMZM2G132273, GRMZM2G132464, GRMZM2G133262, GRMZM2G134045, GRMZM2G135447, GRMZM2G136486, GRMZM2G137139, GRMZM2G137399, GRMZM2G138396, GRMZM2G138505, GRMZM2G138817, GRMZM2G139035, GRMZM2G139512, GRMZM2G139517, GRMZM2G139574, GRMZM2G140033, GRMZM2G140909, GRMZM2G141208, GRMZM2G141784, GRMZM2G141859, GRMZM2G142111,
GRMZM2G142502, GRMZM2G142776, GRMZM2G143050, GRMZM2G143128, GRMZM2G143462, GRMZM2G143530, GRMZM2G143646, GRMZM2G144042, GRMZM2G145437, GRMZM2G145578, GRMZM2G145633, GRMZM2G146234, GRMZM2G146267, GRMZM2G147196, GRMZM2G147243, GRMZM2G148026, GRMZM2G148194, GRMZM2G148561, GRMZM2G148586, GRMZM2G149708, GRMZM2G150084, GRMZM2G150167, GRMZM2G150484, GRMZM2G150631, GRMZM2G150915,
GRMZM2G152056, GRMZM2G152111, GRMZM2G153332, GRMZM2G153928, GRMZM2G154059, GRMZM2G154209, GRMZM2G154839, GRMZM2G155329, GRMZM2G155546, GRMZM2G156490, GRMZM2G156794, GRMZM2G157298, GRMZM2G157364, GRMZM2G158130, GRMZM2G158197, GRMZM2G158298, GRMZM2G159034, GRMZM2G159171, GRMZM2G159547, GRMZM2G159559, GRMZM2G159570, GRMZM2G159924, GRMZM2G159975, GRMZM2G160770, GRMZM2G161102,
GRMZM2G161728, GRMZM2G162052, GRMZM2G162251, GRMZM2G162668, GRMZM2G163843, GRMZM2G164141, GRMZM2G164562, GRMZM2G164743, GRMZM2G165629, GRMZM2G166330, GRMZM2G166537, GRMZM2G166963, GRMZM2G167554, GRMZM2G167999, GRMZM2G168252, GRMZM2G168332, GRMZM2G169688, GRMZM2G170262, GRMZM2G171036, GRMZM2G171349, GRMZM2G171408, GRMZM2G172320, GRMZM2G173763, GRMZM2G174147, GRMZM2G174370,
GRMZM2G174458, GRMZM2G174667, GRMZM2G175089, GRMZM2G177929, GRMZM2G178616, GRMZM2G178945, GRMZM2G179294, GRMZM2G180065, GRMZM2G180384, GRMZM2G180979, GRMZM2G300692, GRMZM2G302891, GRMZM2G303161, GRMZM2G303631, GRMZM2G303829, GRMZM2G304573, GRMZM2G306679, GRMZM2G306727, GRMZM2G310283, GRMZM2G311036, GRMZM2G311664, GRMZM2G312944, GRMZM2G313327, GRMZM2G313707, GRMZM2G314656,
GRMZM2G315730, GRMZM2G316322, GRMZM2G317426, GRMZM2G317652, GRMZM2G318010, GRMZM2G319445, GRMZM2G322413, GRMZM2G326328, GRMZM2G327263, GRMZM2G329144, GRMZM2G336225, GRMZM2G337514, GRMZM2G337616, GRMZM2G337881, GRMZM2G340807, GRMZM2G342856, GRMZM2G342985, GRMZM2G343767, GRMZM2G344047, GRMZM2G345667, GRMZM2G345725, GRMZM2G345840, GRMZM2G349062, GRMZM2G353250, GRMZM2G354696,
GRMZM2G358791, GRMZM2G359038, GRMZM2G359234, GRMZM2G359322, GRMZM2G359986, GRMZM2G360567, GRMZM2G362883, GRMZM2G363066, GRMZM2G364851, GRMZM2G366130, GRMZM2G369340, GRMZM2G369792, GRMZM2G370026, GRMZM2G370745, GRMZM2G371063, GRMZM2G376595, GRMZM2G376905, GRMZM2G377553, GRMZM2G380518, GRMZM2G383168, GRMZM2G389285, GRMZM2G390475, GRMZM2G391908, GRMZM2G395375, GRMZM2G395569,
GRMZM2G396357, GRMZM2G396418, GRMZM2G398089, GRMZM2G398275, GRMZM2G398996, GRMZM2G399359, GRMZM2G402239, GRMZM2G410352, GRMZM2G414844, GRMZM2G416142, GRMZM2G416817, GRMZM2G417402, GRMZM2G417525, GRMZM2G418256, GRMZM2G418749, GRMZM2G419436, GRMZM2G419844, GRMZM2G423337, GRMZM2G426046, GRMZM2G429231, GRMZM2G430526, GRMZM2G430600, GRMZM2G432167, GRMZM2G437435, GRMZM2G438121,
GRMZM2G438704, GRMZM2G438755, GRMZM2G438871, GRMZM2G439116, GRMZM2G439988, GRMZM2G444623, GRMZM2G444948, GRMZM2G445100, GRMZM2G446047, GRMZM2G447791, GRMZM2G448344, GRMZM2G448633, GRMZM2G450822, GRMZM2G450863, GRMZM2G451325, GRMZM2G454334, GRMZM2G454797, GRMZM2G459104, GRMZM2G460611, GRMZM2G461808, GRMZM2G463577, GRMZM2G466044, GRMZM2G466938, GRMZM2G467263, GRMZM2G468260,
GRMZM2G468535, GRMZM2G468593, GRMZM2G469304, GRMZM2G470010, GRMZM2G470438, GRMZM2G472671, GRMZM2G473310, GRMZM2G473709, GRMZM2G475014, GRMZM2G475059, GRMZM2G475678, GRMZM2G477019, GRMZM2G479608, GRMZM2G491719, GRMZM2G521844, GRMZM2G534888, GRMZM2G538544, GRMZM2G539955, GRMZM2G549568, GRMZM2G554483, GRMZM2G557123, GRMZM2G564101, GRMZM2G565441, GRMZM2G700321, GRMZM2G702113,
GRMZM2G702345, GRMZM2G702422, GRMZM2G702783, GRMZM2G703104, GRMZM2G703185, GRMZM2G703354, GRMZM2G703442, GRMZM2G703490, GRMZM2G703656, GRMZM2G704277, GRMZM5G800380, GRMZM5G802875, GRMZM5G803812, GRMZM5G806268, GRMZM5G810393, GRMZM5G811192, GRMZM5G812272, GRMZM5G812356, GRMZM5G814314, GRMZM5G816304, GRMZM5G822180, GRMZM5G824201, GRMZM5G828229, GRMZM5G832229, GRMZM5G832473,
GRMZM5G833699, GRMZM5G835276, GRMZM5G836162, GRMZM5G836544, GRMZM5G838579, GRMZM5G848550, GRMZM5G851405, GRMZM5G853479, GRMZM5G854301, GRMZM5G854710, GRMZM5G856067, GRMZM5G858784, GRMZM5G862643, GRMZM5G864815, GRMZM5G866334, GRMZM5G866832, GRMZM5G866940, GRMZM5G867390, GRMZM5G868101, GRMZM5G872041, GRMZM5G872234, GRMZM5G874562, GRMZM5G877941, GRMZM5G878913, GRMZM5G886765,
GRMZM5G886969, GRMZM5G890976, GRMZM5G897795, GRMZM6G404540, GRMZM6G451610, GRMZM6G477257, GRMZM6G488477, GRMZM6G513881, GRMZM6G644461, GRMZM6G735128, ORRM1, pht10

Regulon: AC198725.4_FG009 targets
Family: WRKY
